Mannheimia haemolytica 1506

Carbohydrate-active enzymes of this genome, by CAZy family (locus or protein name [GenBank protein]).
Taxonomy ID: 75985
Lineage: cellular organisms; Bacteria; Pseudomonadati; Pseudomonadota; Gammaproteobacteria; Pasteurellales; Pasteurellaceae; Mannheimia
Glycoside Hydrolases (GH) in 21 proteins; GlycosylTransferases (GT) in 36 proteins; Carbohydrate Esterases (CE) in 2 proteins; Carbohydrate-Binding Modules (CBM) in 6 proteins

GH2
  BG596_11655 [QEB24081.1]
GH3
  BG596_03750 [QEB22632.1]
GH13
  BG596_10160 (MalS) [QEB23808.1]
GH19
  BG596_08425 [QEB23491.1]
GH23
  BG596_00730 [QEB22079.1]
  BG596_11105 [QEB23978.1]
  BG596_06885 [QEB23207.1]
GH24
  BG596_07665 [QEB23352.1]
  BG596_07320 [QEB23289.1]
GH29
  BG596_01185 [QEB22157.1]
GH32
  BG596_02010 [QEB22309.1]
GH33
  BG596_05995 [QEB23041.1]
GH77
  BG596_03275 [QEB22537.1]
  BG596_10175 [QEB23811.1]
GH102
  BG596_05305 [QEB22916.1]
GH103
  BG596_06840 (fragment) [QEB23199.1]
GHnc
  BG596_04630 (fragment) [QEB22796.1]
  BG596_05420 [QEB22935.1]
  BG596_12035 [QEB24152.1]
GT2
  BG596_09525 [QEB23690.1]
  BG596_05270 [QEB22910.1]
  BG596_09530 [QEB23691.1]
  BG596_02080 [QEB22321.1]
GT5
  BG596_05060 [QEB24392.1]
GT8
  BG596_01405 (fragment) [QEB22197.1]
  BG596_01560 [QEB22224.1]
GT9
  BG596_05275 [QEB22911.1]
  BG596_11425 [QEB24035.1]
  BG596_09945 [QEB23766.1]
  BG596_04060 [QEB22693.1]
  BG596_11420 [QEB24034.1]
GT19
  BG596_12230 [QEB24182.1]
GT25
  BG596_09540 [QEB23693.1]
  BG596_03865 [QEB22655.1]
GT26
  BG596_12285 [QEB24185.1]
GT28
  BG596_11035 [QEB23969.1]
GT30
  BG596_09370 [QEB23660.1]
GT32
  BG596_01260 [QEB22172.1]
GT35
  BG596_10170 [QEB23810.1]
  BG596_05065 (fragment) [QEB22874.1]
  BG596_05070 (fragment) [QEB22875.1]
GT41
  BG596_12405 [QEB24207.1]
GT51
  BG596_07890 [QEB23392.1]
  BG596_11665 [QEB24083.1]
  BG596_09805 [QEB23740.1]
GT52
  BG596_02070 [QEB22319.1]
  BG596_09545 [QEB23694.1]
GT56
  BG596_12295 [QEB24187.1]
GT107+GT107
  BG596_13210 [QEB24342.1]
GT119
  BG596_12965 [QEB24306.1]
  BG596_11030 [QEB23968.1]
GT120
  BG596_12290 [QEB24186.1]
GT121
  BG596_02105 [QEB22325.1]
GT129
  BG596_09535 [QEB23692.1]
GTnc
  BG596_13225 [QEB24345.1]
CE9
  BG596_02365 [QEB22376.1]
CE11
  BG596_11065 [QEB23975.1]
CBM48+GH13
  BG596_05050 [QEB22872.1]
  BG596_05045 [QEB22871.1]
CBM50
  BG596_09350 [QEB23656.1]
  BG596_11535 [QEB24057.1]
  BG596_11525 [QEB24055.1]
  BG596_11135 [QEB23981.1]